Glycerophospholipid metabolism in Limosilactobacillus ingluviei

Class: Membrane lipid metabolism. Proteins placed by automatic annotation (unreviewed entries).

Member: glycerol-3-phosphate dehydrogenase [NAD(P)(+)] (EC 1.1.1.94); glycerol-3-phosphate dehydrogenase (NAD(+)) (EC 1.1.1.8). Genes: gpsA (IV41_GL000335, A0A0R2H4M7)
  sn-glycerol 3-phosphate + NAD(+) = dihydroxyacetone phosphate + NADH + H(+) [RHEA:11092]
  sn-glycerol 3-phosphate + NADP(+) = dihydroxyacetone phosphate + NADPH + H(+) [RHEA:11096]
